A KEGG organism pathway
Organism: Gallibacterium anatis (Prokaryotes > Bacteria > other Gammaproteobacteria > Gallibacterium)
The steps and any description are KEGG's general ones. This genome's genes are matched to them by orthology.

Genes
UMN179_00085: transcription-repair coupling factor [K03723; EC 5.6.2.4]
UMN179_01038: excinuclease ABC subunit A [K03701]
UMN179_00596: excinuclease ABC subunit B [K03702]
UMN179_00660: excinuclease ABC subunit C [K03703]
UMN179_01083: DNA-dependent helicase II [K03657; EC 5.6.2.4]
UMN179_00831: DNA polymerase I [K02335; EC 2.7.7.7]
UMN179_02173: NAD-dependent DNA ligase LigA [K01972; EC 6.5.1.2]

Name of this pathway: Nucleotide excision repair - Gallibacterium anatis
KEGG pathway gan03420
Class: Genetic Information Processing > Replication and repair
